EMBL GEMs Streptosporangium amethystogenes NRRL B 2639: Methylglyoxal Metabolism
Organism: Streptosporangium amethystogenes NRRL B 2639
4 reactions and 8 genes.
The model file names no subsystems; reactions are grouped by the subsystem or pathway that their identifiers have in BiGG, VMH, KEGG or MetaCyc, so a group may be only a fragment of its pathway.

1. Methylglyoxal synthase (MGSA), EC 4.2.3.3
   Dihydroxyacetone phosphate => Methylglyoxal + Phosphate  (cytosol)
   Genes: WP_030924726.1 (can also be spontaneous)

2. Aldose reductase (methylglyoxal) (ALR2), EC 1.1.1.-
   H+ + Methylglyoxal + NADPH => Acetol + NADP+  (cytosol)
   Genes: WP_030907964.1 or WP_030910291.1 or WP_030917359.1

3. Lactoylglutathione lyase (LGTHL), EC 4.4.1.5
   Reduced glutathione + Methylglyoxal => (R)-S-Lactoylglutathione  (cytosol)
   Genes: WP_030912637.1 or WP_030914976.1

4. Hydroxyacylglutathione hydrolase (GLYOX), EC 3.1.2.6
   H2O + (R)-S-Lactoylglutathione => Reduced glutathione + H+ + D-Lactate  (cytosol)
   Genes: WP_030907578.1 or WP_030914231.1